Phosphatidylglycerol biosynthesis in Jeotgalibacillus alimentarius

Class: Phospholipid metabolism. Proteins placed by automatic annotation (unreviewed entries).

Sub-pathway: phosphatidylglycerol from CDP-diacylglycerol
Step 1 of 2: CDP-diacylglycerol--glycerol-3-phosphate 1-phosphatidyltransferase (EC 2.7.8.5). Genes: KP77_19150 (A0A0C2RK46)
  a CDP-1,2-diacyl-sn-glycerol + sn-glycerol 3-phosphate = a 1,2-diacyl-sn-glycero-3-phospho-(1'-sn-glycero-3'-phosphate) + CMP + H(+) [RHEA:12593]
